Lipoprotein biosynthesis (signal peptide cleavage) in Cellulomonas biazotea

Class: Protein modification. Proteins placed by automatic annotation (unreviewed entries).

Other members. Genes: lspA (CBZ_18130, A0A402DRL1)
